Folate transport and metabolism - Citrobacter portucalensis
KEGG pathway cpot04981
Organism: Citrobacter portucalensis (Prokaryotes > Bacteria > Enterobacteria > Citrobacter)
Derived from the reference map by orthology, which does not show that the pathway is active here.
Class: Organismal Systems > Digestive system

[Genes]
  folA (FOB25_07400): type 3 dihydrofolate reductase [K00287; EC 1.5.1.3]
  mmuM (FOB25_06020): homocysteine S-methyltransferase [K00547; EC 2.1.1.10]
  metH (FOB25_09850): methionine synthase [K00548; EC 2.1.1.13]
  thyA (FOB25_16050): thymidylate synthase [K00560; EC 2.1.1.45]
  FOB25_17715: serine hydroxymethyltransferase [K00600; EC 2.1.2.1]
  FOB25_15690: 5-formyltetrahydrofolate cyclo-ligase [K01934; EC 6.3.3.2]
